Styrene degradation - Thiolapillus brandeum
KEGG pathway tbn00643
Organism: Thiolapillus brandeum (Prokaryotes > Bacteria > other Gammaproteobacteria > Thiolapillus)
Derived from the reference map by orthology, which does not show that the pathway is active here.
Class: Metabolism > Xenobiotics biodegradation and metabolism

## Reactions
3-Vinylcatechol => 2-Hydroxy-6-oxoocta-2,4,7-trienoate. 3-Vinylcatechol + Oxygen <=> 2-Hydroxy-6-oxoocta-2,4,7-trienoate (R05404, EC 1.13.11.2). Catalysed by catechol 2,3-dioxygenase: TBH_C0912.
2-Hydroxy-6-oxoocta-2,4,7-trienoate => Acrylic acid + 2-Hydroxy-2,4-pentadienoate. 2-Hydroxy-6-oxoocta-2,4,7-trienoate + H2O <=> 2-Hydroxy-2,4-pentadienoate + Acrylic acid (R05362, EC 3.7.1.9). Catalysed by 2-hydroxymuconate-semialdehyde hydrolase: TBH_C0921.
